ecModel (Yeast-Species-GEMs, ec_Saccharomyces_cerevisiae_GEM): Fatty acid elongation
Organism: Saccharomyces cerevisiae S288C
54 reactions and 8 genes.

reaction | equation | compartment | EC | gene rule | PMID
peroxisomal acyl-CoA thioesterase (No1) | decanoyl-CoA [peroxisome] + H2O [peroxisome] + 6.5552e-08 prot_P41903 [cytoplasm] → CoA [peroxisome] + decanoate [peroxisome] + H+ [peroxisome] | several | - | TES1 | -
peroxisomal acyl-CoA thioesterase (No1) | H2O [peroxisome] + lauroyl-CoA [peroxisome] + 6.5552e-08 prot_P41903 [cytoplasm] → CoA [peroxisome] + H+ [peroxisome] + laurate [peroxisome] | several | - | TES1 | -
peroxisomal acyl-CoA thioesterase (No1) | H2O [peroxisome] + palmitoyl-CoA [peroxisome] + 6.5552e-08 prot_P41903 [cytoplasm] → CoA [peroxisome] + H+ [peroxisome] + palmitate [peroxisome] | several | - | TES1 | -
peroxisomal acyl-CoA thioesterase (No1) | H2O [peroxisome] + myristoyl-CoA [peroxisome] + 6.5552e-08 prot_P41903 [cytoplasm] → CoA [peroxisome] + H+ [peroxisome] + myristate [peroxisome] | several | - | TES1 | -
peroxisomal acyl-CoA thioesterase (No1) | H2O [peroxisome] + stearoyl-CoA [peroxisome] + 6.5552e-08 prot_P41903 [cytoplasm] → CoA [peroxisome] + H+ [peroxisome] + stearate [peroxisome] | several | - | TES1 | -
peroxisomal acyl-CoA thioesterase (No1) | H2O [peroxisome] + octanoyl-CoA [peroxisome] + 6.5552e-08 prot_P41903 [cytoplasm] → CoA [peroxisome] + H+ [peroxisome] + octanoate [peroxisome] | several | - | TES1 | -
enoyl-ACP reductase (butanoyl-ACP) (No1) | H+ [mitochondrion] + NADPH [mitochondrion] + trans-but-2-enoyl-ACP [mitochondrion] + 0.0064599 prot_P38071 [cytoplasm] → NADP(+) [mitochondrion] + butanoyl-ACP [mitochondrion] | several | - | ETR1 | -
enoyl-ACP reductase (hexanoyl-ACP) (No1) | H+ [mitochondrion] + NADPH [mitochondrion] + trans-hex-2-enoyl-ACP [mitochondrion] + 0.0064599 prot_P38071 [cytoplasm] → NADP(+) [mitochondrion] + hexanoyl-ACP [mitochondrion] | several | - | ETR1 | -
enoyl-ACP reductase (octanoyl-ACP) (No1) | H+ [mitochondrion] + NADPH [mitochondrion] + trans-oct-2-enoyl-ACP [mitochondrion] + 0.0064599 prot_P38071 [cytoplasm] → NADP(+) [mitochondrion] + octanoyl-ACP [mitochondrion] | several | - | ETR1 | -
elongase I (3-oxotetradecanoyl-CoA) (No1) | lauroyl-CoA [endoplasmic reticulum membrane] + malonyl-CoA [endoplasmic reticulum membrane] + H+ [endoplasmic reticulum membrane] + 3.8052e-05 prot_P39540 [cytoplasm] → CO2 [endoplasmic reticulum membrane] + CoA [endoplasmic reticulum membrane] + 3-oxotetradecanoyl-CoA [endoplasmic reticulum membrane] | several | - | ELO1 | -
B-ketoacyl-CoA reductase ((S)-3-hydroxytetradecanoyl-CoA) (No1) | H+ [endoplasmic reticulum membrane] + 3-oxotetradecanoyl-CoA [endoplasmic reticulum membrane] + NADPH [endoplasmic reticulum membrane] + 2.3641e-06 prot_P38286 [cytoplasm] → NADP(+) [endoplasmic reticulum membrane] + (S)-3-hydroxytetradecanoyl-CoA [endoplasmic reticulum membrane] | several | - | IFA38 | -
B-hydroxyacyl-CoA dehydratase (trans-tetradec-2-enoyl-CoA) (No1) | (S)-3-hydroxytetradecanoyl-CoA [endoplasmic reticulum membrane] + 2.9551e-10 prot_P40857 [cytoplasm] → H2O [endoplasmic reticulum membrane] + trans-tetradec-2-enoyl-CoA [endoplasmic reticulum membrane] | several | - | PHS1 | -
trans-2-enoyl-CoA reductase (n-C14:0CoA) (No1) | H+ [endoplasmic reticulum membrane] + NADPH [endoplasmic reticulum membrane] + trans-tetradec-2-enoyl-CoA [endoplasmic reticulum membrane] + 0.0064599 prot_Q99190 [cytoplasm] → myristoyl-CoA [endoplasmic reticulum membrane] + NADP(+) [endoplasmic reticulum membrane] | several | - | TSC13 | -
elongase I (3-oxopalmitoyl-CoA) (No1) | malonyl-CoA [endoplasmic reticulum membrane] + H+ [endoplasmic reticulum membrane] + myristoyl-CoA [endoplasmic reticulum membrane] + 2.0129e-05 prot_P39540 [cytoplasm] → CO2 [endoplasmic reticulum membrane] + CoA [endoplasmic reticulum membrane] + 3-oxopalmitoyl-CoA [endoplasmic reticulum membrane] | several | - | ELO1 | -
B-ketoacyl-CoA reductase ((S)-3-hydroxypalmitoyl-CoA) (No1) | H+ [endoplasmic reticulum membrane] + 3-oxopalmitoyl-CoA [endoplasmic reticulum membrane] + NADPH [endoplasmic reticulum membrane] + 2.3641e-06 prot_P38286 [cytoplasm] → NADP(+) [endoplasmic reticulum membrane] + (S)-3-hydroxypalmitoyl-CoA [endoplasmic reticulum membrane] | several | - | IFA38 | -
B-hydroxyacyl-CoA dehydratase (trans-hexadec-2-enoyl-CoA) (No1) | (S)-3-hydroxypalmitoyl-CoA [endoplasmic reticulum membrane] + 2.9551e-10 prot_P40857 [cytoplasm] → H2O [endoplasmic reticulum membrane] + trans-hexadec-2-enoyl-CoA [endoplasmic reticulum membrane] | several | - | PHS1 | -
trans-2-enoyl-CoA reductase (n-C16:0CoA) (No1) | H+ [endoplasmic reticulum membrane] + NADPH [endoplasmic reticulum membrane] + trans-hexadec-2-enoyl-CoA [endoplasmic reticulum membrane] + 0.0064599 prot_Q99190 [cytoplasm] → palmitoyl-CoA [endoplasmic reticulum membrane] + NADP(+) [endoplasmic reticulum membrane] | several | - | TSC13 | -
elongase II (3-oxooctadecanoyl-CoA) (No1) | malonyl-CoA [endoplasmic reticulum membrane] + H+ [endoplasmic reticulum membrane] + palmitoyl-CoA [endoplasmic reticulum membrane] + 3.8052e-05 prot_P25358 [cytoplasm] → CO2 [endoplasmic reticulum membrane] + CoA [endoplasmic reticulum membrane] + 3-oxooctadecanoyl-CoA [endoplasmic reticulum membrane] | several | - | ELO2 | -
B-ketoacyl-CoA reductase (3-hydroxyoctadecanoyl-CoA) (No1) | H+ [endoplasmic reticulum membrane] + 3-oxooctadecanoyl-CoA [endoplasmic reticulum membrane] + NADPH [endoplasmic reticulum membrane] + 2.3641e-06 prot_P38286 [cytoplasm] → NADP(+) [endoplasmic reticulum membrane] + 3-hydroxyoctadecanoyl-CoA [endoplasmic reticulum membrane] | several | - | IFA38 | -
B-hydroxyacyl-CoA dehydratase (trans-octadec-2-enoyl-CoA) (No1) | 3-hydroxyoctadecanoyl-CoA [endoplasmic reticulum membrane] + 2.9551e-10 prot_P40857 [cytoplasm] → H2O [endoplasmic reticulum membrane] + trans-octadec-2-enoyl-CoA [endoplasmic reticulum membrane] | several | - | PHS1 | -
trans-2-enoyl-CoA reductase (n-C18:0CoA) (No1) | H+ [endoplasmic reticulum membrane] + NADPH [endoplasmic reticulum membrane] + trans-octadec-2-enoyl-CoA [endoplasmic reticulum membrane] + 0.0064599 prot_Q99190 [cytoplasm] → stearoyl-CoA [endoplasmic reticulum membrane] + NADP(+) [endoplasmic reticulum membrane] | several | - | TSC13 | -
elongase II or III (3-oxoicosanoyl-CoA) (arm) | malonyl-CoA + H+ + stearoyl-CoA → pmet_r_2157 | endoplasmic reticulum membrane | - | ELO2 or ELO3 | -
elongase II or III (3-oxoicosanoyl-CoA) (No1) | 3.8052e-05 prot_P25358 [cytoplasm] + pmet_r_2157 [endoplasmic reticulum membrane] → CO2 [endoplasmic reticulum membrane] + CoA [endoplasmic reticulum membrane] + 3-oxoicosanoyl-CoA [endoplasmic reticulum membrane] | several | - | ELO2 | -
B-ketoacyl-CoA reductase (3-hydroxyicosanoyl-CoA) (No1) | H+ [endoplasmic reticulum membrane] + 3-oxoicosanoyl-CoA [endoplasmic reticulum membrane] + NADPH [endoplasmic reticulum membrane] + 2.3641e-06 prot_P38286 [cytoplasm] → NADP(+) [endoplasmic reticulum membrane] + 3-hydroxyicosanoyl-CoA [endoplasmic reticulum membrane] | several | - | IFA38 | -
B-hydroxyacyl-CoA dehydratase (trans-icos-2-enoyl-CoA) (No1) | 3-hydroxyicosanoyl-CoA [endoplasmic reticulum membrane] + 2.9551e-10 prot_P40857 [cytoplasm] → H2O [endoplasmic reticulum membrane] + trans-icos-2-enoyl-CoA [endoplasmic reticulum membrane] | several | - | PHS1 | -
trans-2-enoyl-CoA reductase (n-C20:0CoA) (No1) | H+ [endoplasmic reticulum membrane] + NADPH [endoplasmic reticulum membrane] + trans-icos-2-enoyl-CoA [endoplasmic reticulum membrane] + 0.0064599 prot_Q99190 [cytoplasm] → icosanoyl-CoA [endoplasmic reticulum membrane] + NADP(+) [endoplasmic reticulum membrane] | several | - | TSC13 | -
elongase II or III (3-oxodocosanoyl-CoA) (arm) | malonyl-CoA + H+ + icosanoyl-CoA → pmet_r_2158 | endoplasmic reticulum membrane | - | ELO2 or ELO3 | -
elongase II or III (3-oxodocosanoyl-CoA) (No1) | 3.8052e-05 prot_P25358 [cytoplasm] + pmet_r_2158 [endoplasmic reticulum membrane] → CO2 [endoplasmic reticulum membrane] + CoA [endoplasmic reticulum membrane] + 3-oxodocosanoyl-CoA [endoplasmic reticulum membrane] | several | - | ELO2 | -
B-ketoacyl-CoA reductase (3-hydroxydocosanoyl-CoA) (No1) | H+ [endoplasmic reticulum membrane] + 3-oxodocosanoyl-CoA [endoplasmic reticulum membrane] + NADPH [endoplasmic reticulum membrane] + 2.3641e-06 prot_P38286 [cytoplasm] → NADP(+) [endoplasmic reticulum membrane] + 3-hydroxydocosanoyl-CoA [endoplasmic reticulum membrane] | several | - | IFA38 | -
B-hydroxyacyl-CoA dehydratase (trans-docos-2-enoyl-CoA) (No1) | 3-hydroxydocosanoyl-CoA [endoplasmic reticulum membrane] + 2.9551e-10 prot_P40857 [cytoplasm] → H2O [endoplasmic reticulum membrane] + trans-docos-2-enoyl-CoA [endoplasmic reticulum membrane] | several | - | PHS1 | -
trans-2-enoyl-CoA reductase (n-C22:0CoA) (No1) | H+ [endoplasmic reticulum membrane] + NADPH [endoplasmic reticulum membrane] + trans-docos-2-enoyl-CoA [endoplasmic reticulum membrane] + 0.0064599 prot_Q99190 [cytoplasm] → docosanoyl-CoA [endoplasmic reticulum membrane] + NADP(+) [endoplasmic reticulum membrane] | several | - | TSC13 | -
elongase II or III (3-oxotetracosanoyl-CoA) (arm) | malonyl-CoA + H+ + docosanoyl-CoA → pmet_r_2159 | endoplasmic reticulum membrane | - | ELO2 or ELO3 | -
elongase II or III (3-oxotetracosanoyl-CoA) (No1) | 3.8052e-05 prot_P25358 [cytoplasm] + pmet_r_2159 [endoplasmic reticulum membrane] → CO2 [endoplasmic reticulum membrane] + CoA [endoplasmic reticulum membrane] + 3-oxotetracosanoyl-CoA [endoplasmic reticulum membrane] | several | - | ELO2 | -
B-ketoacyl-CoA reductase (3-hydroxytetracosanoyl-CoA) (No1) | H+ [endoplasmic reticulum membrane] + 3-oxotetracosanoyl-CoA [endoplasmic reticulum membrane] + NADPH [endoplasmic reticulum membrane] + 2.3641e-06 prot_P38286 [cytoplasm] → NADP(+) [endoplasmic reticulum membrane] + 3-hydroxytetracosanoyl-CoA [endoplasmic reticulum membrane] | several | - | IFA38 | -
B-hydroxyacyl-CoA dehydratase (trans-tetracos-2-enoyl-CoA) (No1) | 3-hydroxytetracosanoyl-CoA [endoplasmic reticulum membrane] + 2.9551e-10 prot_P40857 [cytoplasm] → H2O [endoplasmic reticulum membrane] + trans-tetracos-2-enoyl-CoA [endoplasmic reticulum membrane] | several | - | PHS1 | -
trans-2-enoyl-CoA reductase (n-C24:0CoA) (No1) | H+ [endoplasmic reticulum membrane] + NADPH [endoplasmic reticulum membrane] + trans-tetracos-2-enoyl-CoA [endoplasmic reticulum membrane] + 0.0064599 prot_Q99190 [cytoplasm] → tetracosanoyl-CoA [endoplasmic reticulum membrane] + NADP(+) [endoplasmic reticulum membrane] | several | - | TSC13 | -
elongase III (3-oxohexacosanoyl-CoA) (No1) | malonyl-CoA [endoplasmic reticulum membrane] + H+ [endoplasmic reticulum membrane] + tetracosanoyl-CoA [endoplasmic reticulum membrane] + 3.8052e-05 prot_P40319 [cytoplasm] → CO2 [endoplasmic reticulum membrane] + CoA [endoplasmic reticulum membrane] + 3-oxohexacosanoyl-CoA [endoplasmic reticulum membrane] | several | - | ELO3 | -
B-ketoacyl-CoA reductase ((S)-3-hydroxyhexacosanoyl-CoA) (No1) | H+ [endoplasmic reticulum membrane] + 3-oxohexacosanoyl-CoA [endoplasmic reticulum membrane] + NADPH [endoplasmic reticulum membrane] + 2.3641e-06 prot_P38286 [cytoplasm] → NADP(+) [endoplasmic reticulum membrane] + (S)-3-hydroxyhexacosanoyl-CoA [endoplasmic reticulum membrane] | several | - | IFA38 | -
B-hydroxyacyl-CoA dehydratase (trans-hexacos-2-enoyl-CoA) (No1) | (S)-3-hydroxyhexacosanoyl-CoA [endoplasmic reticulum membrane] + 2.9551e-10 prot_P40857 [cytoplasm] → H2O [endoplasmic reticulum membrane] + trans-hexacos-2-enoyl-CoA [endoplasmic reticulum membrane] | several | - | PHS1 | -
trans-2-enoyl-CoA reductase (n-C26:0CoA) (No1) | H+ [endoplasmic reticulum membrane] + NADPH [endoplasmic reticulum membrane] + trans-hexacos-2-enoyl-CoA [endoplasmic reticulum membrane] + 0.0064599 prot_Q99190 [cytoplasm] → NADP(+) [endoplasmic reticulum membrane] + hexacosanoyl-CoA [endoplasmic reticulum membrane] | several | - | TSC13 | -
B-hydroxyacyl-CoA dehydratase (trans-hexacos-2-enoyl-CoA) (reversible) (No1) | H2O [endoplasmic reticulum membrane] + trans-hexacos-2-enoyl-CoA [endoplasmic reticulum membrane] + 2.9551e-10 prot_P40857 [cytoplasm] → (S)-3-hydroxyhexacosanoyl-CoA [endoplasmic reticulum membrane] | several | - | PHS1 | -
B-hydroxyacyl-CoA dehydratase (trans-tetracos-2-enoyl-CoA) (reversible) (No1) | H2O [endoplasmic reticulum membrane] + trans-tetracos-2-enoyl-CoA [endoplasmic reticulum membrane] + 2.9551e-10 prot_P40857 [cytoplasm] → 3-hydroxytetracosanoyl-CoA [endoplasmic reticulum membrane] | several | - | PHS1 | -
elongase II or III (3-oxotetracosanoyl-CoA) (No2) | 3.8052e-05 prot_P40319 [cytoplasm] + pmet_r_2159 [endoplasmic reticulum membrane] → CO2 [endoplasmic reticulum membrane] + CoA [endoplasmic reticulum membrane] + 3-oxotetracosanoyl-CoA [endoplasmic reticulum membrane] | several | - | ELO3 | -
B-hydroxyacyl-CoA dehydratase (trans-docos-2-enoyl-CoA) (reversible) (No1) | H2O [endoplasmic reticulum membrane] + trans-docos-2-enoyl-CoA [endoplasmic reticulum membrane] + 2.9551e-10 prot_P40857 [cytoplasm] → 3-hydroxydocosanoyl-CoA [endoplasmic reticulum membrane] | several | - | PHS1 | -
elongase II or III (3-oxodocosanoyl-CoA) (No2) | 3.8052e-05 prot_P40319 [cytoplasm] + pmet_r_2158 [endoplasmic reticulum membrane] → CO2 [endoplasmic reticulum membrane] + CoA [endoplasmic reticulum membrane] + 3-oxodocosanoyl-CoA [endoplasmic reticulum membrane] | several | - | ELO3 | -
B-hydroxyacyl-CoA dehydratase (trans-icos-2-enoyl-CoA) (reversible) (No1) | H2O [endoplasmic reticulum membrane] + trans-icos-2-enoyl-CoA [endoplasmic reticulum membrane] + 2.9551e-10 prot_P40857 [cytoplasm] → 3-hydroxyicosanoyl-CoA [endoplasmic reticulum membrane] | several | - | PHS1 | -
elongase II or III (3-oxoicosanoyl-CoA) (No2) | pmet_r_2157 [endoplasmic reticulum membrane] + 3.8052e-05 prot_P40319 [cytoplasm] → CO2 [endoplasmic reticulum membrane] + CoA [endoplasmic reticulum membrane] + 3-oxoicosanoyl-CoA [endoplasmic reticulum membrane] | several | - | ELO3 | -
B-hydroxyacyl-CoA dehydratase (trans-octadec-2-enoyl-CoA) (reversible) (No1) | H2O [endoplasmic reticulum membrane] + trans-octadec-2-enoyl-CoA [endoplasmic reticulum membrane] + 2.9551e-10 prot_P40857 [cytoplasm] → 3-hydroxyoctadecanoyl-CoA [endoplasmic reticulum membrane] | several | - | PHS1 | -
B-hydroxyacyl-CoA dehydratase (trans-hexadec-2-enoyl-CoA) (reversible) (No1) | H2O [endoplasmic reticulum membrane] + trans-hexadec-2-enoyl-CoA [endoplasmic reticulum membrane] + 2.9551e-10 prot_P40857 [cytoplasm] → (S)-3-hydroxypalmitoyl-CoA [endoplasmic reticulum membrane] | several | - | PHS1 | -
B-hydroxyacyl-CoA dehydratase (trans-tetradec-2-enoyl-CoA) (reversible) (No1) | H2O [endoplasmic reticulum membrane] + trans-tetradec-2-enoyl-CoA [endoplasmic reticulum membrane] + 2.9551e-10 prot_P40857 [cytoplasm] → (S)-3-hydroxytetradecanoyl-CoA [endoplasmic reticulum membrane] | several | - | PHS1 | -
peroxisomal acyl-CoA thioesterase (4:0) (No1) | H2O [peroxisome] + butanoyl-CoA [peroxisome] + 6.5552e-08 prot_P41903 [cytoplasm] → CoA [peroxisome] + H+ [peroxisome] + butyrate [peroxisome] | several | - | TES1 | -
peroxisomal acyl-CoA thioesterase (6:0) (No1) | H2O [peroxisome] + hexanoyl-CoA [peroxisome] + 6.5552e-08 prot_P41903 [cytoplasm] → CoA [peroxisome] + H+ [peroxisome] + hexanoate [peroxisome] | several | - | TES1 | -
peroxisomal acyl-CoA thioesterase (16:1) (No1) | H2O [peroxisome] + palmitoleoyl-CoA(4-) [peroxisome] + 6.5552e-08 prot_P41903 [cytoplasm] → CoA [peroxisome] + H+ [peroxisome] + palmitoleate [peroxisome] | several | - | TES1 | -
peroxisomal acyl-CoA thioesterase (18:1) (No1) | H2O [peroxisome] + oleoyl-CoA [peroxisome] + 6.5552e-08 prot_P41903 [cytoplasm] → CoA [peroxisome] + H+ [peroxisome] + oleate [peroxisome] | several | - | TES1 | -